A KEGG organism pathway
Organism: Ochrobactrum sp. MT180101 (Prokaryotes > Bacteria > Alphaproteobacteria > Ochrobactrum)
The steps and any description are KEGG's general ones. This genome's genes are matched to them by orthology.

## Reaction sequence 1
1. (S)-Malate <=> Pyruvate + CO2. (S)-Malate + NADP+ <=> Pyruvate + CO2 + NADPH + H+ (R00216, EC 1.1.1.40). Catalysed by malate dehydrogenase (oxaloacetate-decarboxylating)(NADP+): HGK82_00145, HGK82_05415.
2. Pyruvate => Phosphoenolpyruvate. ATP + Pyruvate + Orthophosphate <=> AMP + Phosphoenolpyruvate + Diphosphate (R00206, EC 2.7.9.1). Catalysed by pyruvate, orthophosphate dikinase: HGK82_02360.

## Reaction sequence 2 (genes listed for only part of it)
1. CO2 + D-Ribulose 1,5-bisphosphate => 3-Phospho-D-glycerate. Reaction R00024. No gene is listed for this step.
2. 3-Phospho-D-glycerate => 3-Phospho-D-glyceroyl phosphate. ATP + 3-Phospho-D-glycerate <=> ADP + 3-Phospho-D-glyceroyl phosphate (R01512, EC 2.7.2.3). Catalysed by phosphoglycerate kinase: HGK82_10180.
3. 3-Phospho-D-glyceroyl phosphate => D-Glyceraldehyde 3-phosphate. D-Glyceraldehyde 3-phosphate + Orthophosphate + NAD+ <=> 3-Phospho-D-glyceroyl phosphate + NADH + H+ (R01061, EC 1.2.1.12). Catalysed by glyceraldehyde 3-phosphate dehydrogenase (phosphorylating): gap (HGK82_06730), gap (HGK82_10170).
4. D-Glyceraldehyde 3-phosphate <=> Glycerone phosphate (R01015, EC 5.3.1.1). Catalysed by triosephosphate isomerase (TIM): HGK82_05655.
5. D-Glyceraldehyde 3-phosphate + Glycerone phosphate => D-Fructose 1,6-bisphosphate. D-Fructose 1,6-bisphosphate <=> Glycerone phosphate + D-Glyceraldehyde 3-phosphate (R01068, EC 4.1.2.13). Catalysed by fructose-bisphosphate aldolase, class I: HGK82_10190; fructose-bisphosphate aldolase, class II: HGK82_17615.
6. D-Fructose 1,6-bisphosphate => D-Fructose 6-phosphate. D-Fructose 1,6-bisphosphate + H2O <=> D-Fructose 6-phosphate + Orthophosphate (R00762, EC 3.1.3.11). Catalysed by fructose-1,6-bisphosphatase I: HGK82_17610; fructose-1,6-bisphosphatase II / sedoheptulose-1,7-bisphosphatase: glpX (HGK82_06320).
7. D-Fructose 6-phosphate + D-Glyceraldehyde 3-phosphate <=> D-Erythrose 4-phosphate + D-Xylulose 5-phosphate (R01067, EC 2.2.1.1). Catalysed by transketolase: tkt (HGK82_10165), HGK82_15730, HGK82_15735, tkt (HGK82_17605).
8. D-Erythrose 4-phosphate + Glycerone phosphate => Sedoheptulose 1,7-bisphosphate. Sedoheptulose 1,7-bisphosphate <=> Glycerone phosphate + D-Erythrose 4-phosphate (R01829, EC 4.1.2.13). Catalysed by fructose-bisphosphate aldolase, class I: HGK82_10190; fructose-bisphosphate aldolase, class II: HGK82_17615.
9. From the product of step 7: D-Erythrose 4-phosphate + D-Fructose 6-phosphate => Sedoheptulose 7-phosphate + D-Glyceraldehyde 3-phosphate. Sedoheptulose 7-phosphate + D-Glyceraldehyde 3-phosphate <=> D-Erythrose 4-phosphate + D-Fructose 6-phosphate (R08575, EC 2.2.1.2). Catalysed by transaldolase: fsa (HGK82_10545).
10. From the product of step 8: Sedoheptulose 1,7-bisphosphate => Sedoheptulose 7-phosphate. Sedoheptulose 1,7-bisphosphate + H2O <=> Sedoheptulose 7-phosphate + Orthophosphate (R01845, EC 3.1.3.11, 3.1.3.37). Catalysed by fructose-1,6-bisphosphatase II / sedoheptulose-1,7-bisphosphatase: glpX.
11. Sedoheptulose 7-phosphate + D-Glyceraldehyde 3-phosphate <=> D-Ribose 5-phosphate + D-Xylulose 5-phosphate (R01641, EC 2.2.1.1). Catalysed by transketolase: tkt, HGK82_15730, HGK82_15735.
12. D-Ribose 5-phosphate <=> D-Ribulose 5-phosphate (R01056, EC 5.3.1.6). Catalysed by ribose 5-phosphate isomerase A: rpiA (HGK82_05450).
13. From the product of step 11: D-Xylulose 5-phosphate => D-Ribulose 5-phosphate. D-Ribulose 5-phosphate <=> D-Xylulose 5-phosphate (R01529, EC 5.1.3.1). Catalysed by ribulose-phosphate 3-epimerase: HGK82_04255.
14. D-Ribulose 5-phosphate => D-Ribulose 1,5-bisphosphate. Reaction R01523. No gene is listed for this step.

## Further reactions
Oxaloacetate => (S)-Malate. (S)-Malate + NAD+ <=> Oxaloacetate + NADH + H+ (R00342, EC 1.1.1.37). Catalysed by malate dehydrogenase: mdh (HGK82_11430).
Oxaloacetate => Phosphoenolpyruvate. ATP + Oxaloacetate <=> ADP + Phosphoenolpyruvate + CO2 (R00341, EC 4.1.1.49). Catalysed by phosphoenolpyruvate carboxykinase (ATP): HGK82_11845.

Name of this pathway: Carbon fixation in photosynthetic organisms - Ochrobactrum sp. MT180101
KEGG pathway ocr00710
Class: Metabolism > Energy metabolism

## Modules complete in this genome
CAM (Crassulacean acid metabolism), light (M00169)
